Cell cycle organisation > cell cycle control > regulation
Zostera marina, MapMan bin assignment (PLAZA 5.0)

Identifier: 13.1.2
Parent bin: Cell cycle organisation > cell cycle control
Child terms with annotated genes: Cell cycle organisation > cell cycle control > regulation > MuvB/DREAM regulatory complexes (8); Cell cycle organisation > cell cycle control > regulation > key regulator (RBR) (2); Cell cycle organisation > cell cycle control > regulation > transcription factor (DEL) (1); Cell cycle organisation > cell cycle control > regulation > regulatory kinase (WEE1) (1); Cell cycle organisation > cell cycle control > regulation > regulatory factor (FBL17) (1)

Cell cycle organisation > cell cycle control > regulation > MuvB/DREAM regulatory complexes (8):
- Zosma01g10740
- Zosma01g13470
- Zosma01g24390
- Zosma03g23220
- Zosma03g27960
- Zosma04g07940
- Zosma04g23060
- Zosma05g03980

Cell cycle organisation > cell cycle control > regulation > key regulator (RBR) (2):
- Zosma02g17590
- Zosma02g17610

Cell cycle organisation > cell cycle control > regulation > transcription factor (DEL) (1):
Zosma03g04420

Cell cycle organisation > cell cycle control > regulation > regulatory kinase (WEE1) (1):
Zosma05g03180

Cell cycle organisation > cell cycle control > regulation > regulatory factor (FBL17) (1):
Zosma06g24020
